Pathway: DNA replication - Neoasaia chiangmaiensis
KEGG pathway nch03030
Organism: Neoasaia chiangmaiensis (Prokaryotes > Bacteria > Alphaproteobacteria > Neoasaia)
Genes are placed on KEGG's reference pathway by orthology. The organism may not use every step.
Class: Genetic Information Processing > Replication and repair

[Genes]
- A0U93_02530: DNA polymerase III subunit epsilon [K02342; EC 2.7.7.7]
- A0U93_03205: DNA polymerase III subunit alpha [K02337; EC 2.7.7.7]
- A0U93_14975: DNA polymerase III subunit gamma/tau [K02343; EC 2.7.7.7]
- A0U93_02790: DNA polymerase III subunit delta' [K02341; EC 2.7.7.7]
- A0U93_06400: DNA polymerase III subunit delta [K02340; EC 2.7.7.7]
- A0U93_14020: DNA polymerase III subunit chi [K02339; EC 2.7.7.7]
- A0U93_02880: DNA polymerase III subunit beta [K02338; EC 2.7.7.7]
- A0U93_12015: replicative DNA helicase [K02314; EC 5.6.2.3]
- A0U93_05235: DNA primase [K02316; EC 2.7.7.101]
- A0U93_12725: single-stranded DNA-binding protein [K03111]
- A0U93_10085: ribonuclease HI [K03469; EC 3.1.26.4]
- A0U93_06125: ribonuclease HII [K03470; EC 3.1.26.4]
- A0U93_09175: DNA polymerase I [K02335; EC 2.7.7.7]
- A0U93_14220: DNA ligase (NAD(+)) LigA [K01972; EC 6.5.1.2]
